Organism: Longilinea arvoryzae. Proteins placed by automatic annotation (unreviewed entries).

Sub-pathway: L-serine from 3-phospho-D-glycerate
Step 2 of 3: phosphoserine transaminase (EC 2.6.1.52). Genes: serC (LARV_00284, A0A0S7BCX2)
  O-phospho-L-serine + 2-oxoglutarate = 3-phosphooxypyruvate + L-glutamate [RHEA:14329]
  4-(phosphooxy)-L-threonine + 2-oxoglutarate = (R)-3-hydroxy-2-oxo-4-phosphooxybutanoate + L-glutamate [RHEA:16573]

Pathway: L-serine biosynthesis (amino-acid biosynthesis) in Longilinea arvoryzae.
